Organism: Aerosticca soli Dysh456, genome GCF_003967035.1 (Gammaproteobacteria); 10 of 18 orthologous groups of one pathway present.

- GlpA, Glycerol-3-phosphate dehydrogenase (COG0578; EC 1.1.5.3): ALSL_RS03950 (WP_126536640.1, 501 aa)
- GpsA, Glycerol-3-phosphate dehydrogenase (COG0240; EC 1.1.1.94): ALSL_RS00470 (WP_126535624.1, 342 aa)
- DAK1, Dihydroxyacetone kinase (COG2376; EC 2.7.1.29;EC 2.7.1.121): ALSL_RS13525 (WP_126539905.1, 570 aa)
- Dxr, 1-deoxy-D-xylulose 5-phosphate reductoisomerase (COG0743; EC 1.1.1.267): ALSL_RS05290 (WP_126540051.1, 391 aa)
- IspA, Geranylgeranyl pyrophosphate synthase (COG0142; EC 2.5.1.10): ALSL_RS06405 (WP_126537523.1, 297 aa), ALSL_RS11505 (WP_126539303.1, 331 aa)
- IspD, 2-C-methyl-D-erythritol 4-phosphate cytidylyltransferase (COG1211; EC 2.7.7.60): ALSL_RS09325 (WP_126538569.1, 229 aa)
- IspE, 4-diphosphocytidyl-2-C-methyl-D-erythritol 2-phosphate synthase (COG1947; EC 2.7.1.148): ALSL_RS04610 (WP_126536888.1, 465 aa)
- IspF, 2-C-methyl-D-erythritol 2,4-cyclodiphosphate synthase (COG0245; EC 4.6.1.12): ALSL_RS09320 (WP_126540171.1, 157 aa)
- IspG, 4-hydroxy-3-methylbut-2-enyl diphosphate synthase IspG/GcpE (COG0821; EC 1.17.7.1;EC 1.17.7.3): ALSL_RS08355 (WP_126538220.1, 418 aa)
- IspH, 4-Hydroxy-3-methylbut-2-enyl diphosphate reductase IspH (COG0761; EC 1.17.7.4): ALSL_RS08785 (WP_126538382.1, 317 aa)
Not found in this genome: GldA (COG0371), PksG (COG3425), HMG1 (COG1257), ERG12 (COG1577), ERG8 (COG3890), MVD1 (COG3407), Idi (COG1443), LldD (COG1304)

Pathway or system: Isoprenoid biosynthesis.
